Folate transport and metabolism - Paenibacillus riograndensis
KEGG pathway pri04981
Organism: Paenibacillus riograndensis (Prokaryotes > Bacteria > Bacilli > Paenibacillus)
Projected from a reference pathway through KEGG orthologs, so not all of it need apply to this organism.
Class: Organismal Systems > Digestive system

Genes
  PRIO_3813: dihydrofolate reductase [K00287; EC 1.5.1.3]
  PRIO_3835: 5-methyltetrahydrofolate--homocysteine methyltransferase [K00548; EC 2.1.1.13]
  thyA (PRIO_3814): Thymidylate synthase [K00560; EC 2.1.1.45]
  glyA1 (PRIO_3494): glycine hydroxymethyltransferase [K00600; EC 2.1.2.1]
  glyA3 (PRIO_6329): glycine hydroxymethyltransferase [K00600; EC 2.1.2.1]
  PRIO_1248: 5-formyltetrahydrofolate cyclo-ligase [K01934; EC 6.3.3.2]
